Pathway: Phenylalanine, tyrosine and tryptophan biosynthesis - Xanthobacter dioxanivorans
KEGG pathway xdi00400
Organism: Xanthobacter dioxanivorans (Prokaryotes > Bacteria > Alphaproteobacteria > Xanthobacter)
The steps and any description are KEGG's general ones. This genome's genes are matched to them by orthology.
Class: Metabolism > Amino acid metabolism

[Shikimate pathway, phosphoenolpyruvate + erythrose-4P => chorismate (module M00022, complete in this genome)]
Step 1: Phosphoenolpyruvate + D-Erythrose 4-phosphate => 2-Dehydro-3-deoxy-D-arabino-heptonate 7-phosphate. Phosphoenolpyruvate + D-Erythrose 4-phosphate + H2O <=> 2-Dehydro-3-deoxy-D-arabino-heptonate 7-phosphate + Orthophosphate (R01826, EC 2.5.1.54). Catalysed by 3-deoxy-7-phosphoheptulonate synthase: EZH22_17310.
Step 2: 2-Dehydro-3-deoxy-D-arabino-heptonate 7-phosphate => 3-Dehydroquinate. 2-Dehydro-3-deoxy-D-arabino-heptonate 7-phosphate <=> 3-Dehydroquinate + Orthophosphate (R03083, EC 4.2.3.4). Catalysed by shikimate kinase / 3-dehydroquinate synthase: EZH22_26875.
Step 3: 3-Dehydroquinate <=> 3-Dehydroshikimate. 3-Dehydroquinate <=> 3-Dehydroshikimate + H2O (R03084, EC 4.2.1.10). Catalysed by 3-dehydroquinate dehydratase II: EZH22_03610, aroQ (EZH22_24865).
Step 4: 3-Dehydroshikimate <=> Shikimate. Shikimate + NADP+ <=> 3-Dehydroshikimate + NADPH + H+ (R02413, EC 1.1.1.25). Catalysed by shikimate dehydrogenase: EZH22_07705.
Step 5: Shikimate => Shikimate 3-phosphate. ATP + Shikimate <=> ADP + Shikimate 3-phosphate (R02412, EC 2.7.1.71). Catalysed by shikimate kinase / 3-dehydroquinate synthase: EZH22_26875.
Step 6: Shikimate 3-phosphate <=> 5-O-(1-Carboxyvinyl)-3-phosphoshikimate. Phosphoenolpyruvate + Shikimate 3-phosphate <=> Orthophosphate + 5-O-(1-Carboxyvinyl)-3-phosphoshikimate (R03460, EC 2.5.1.19). Catalysed by 3-phosphoshikimate 1-carboxyvinyltransferase: aroA (EZH22_09705).
Step 7: 5-O-(1-Carboxyvinyl)-3-phosphoshikimate => Chorismate. 5-O-(1-Carboxyvinyl)-3-phosphoshikimate <=> Chorismate + Orthophosphate (R01714, EC 4.2.3.5). Catalysed by chorismate synthase: aroC (EZH22_19370).

[Tryptophan biosynthesis, chorismate => tryptophan (module M00023, complete in this genome)]
Step 1: Chorismate => Anthranilate. Chorismate + Ammonia <=> Anthranilate + Pyruvate + H2O (R00985, EC 4.1.3.27). Catalysed by anthranilate synthase component I: trpE (EZH22_20740); anthranilate synthase component II: EZH22_20750. Alternatively: Chorismate + L-Glutamine <=> Anthranilate + Pyruvate + L-Glutamate (R00986, EC 4.1.3.27). Catalysed by anthranilate synthase component I: trpE; anthranilate synthase component II: EZH22_20750.
Step 2: Anthranilate <=> N-(5-Phospho-D-ribosyl)anthranilate. N-(5-Phospho-D-ribosyl)anthranilate + Diphosphate <=> Anthranilate + 5-Phospho-alpha-D-ribose 1-diphosphate (R01073, EC 2.4.2.18). Catalysed by anthranilate phosphoribosyltransferase: trpD (EZH22_20755).
Step 3: N-(5-Phospho-D-ribosyl)anthranilate <=> 1-(2-Carboxyphenylamino)-1-deoxy-D-ribulose 5-phosphate (R03509, EC 5.3.1.24). Catalysed by phosphoribosylanthranilate isomerase: EZH22_08285.
Step 4: 1-(2-Carboxyphenylamino)-1-deoxy-D-ribulose 5-phosphate <=> Indoleglycerol phosphate. 1-(2-Carboxyphenylamino)-1-deoxy-D-ribulose 5-phosphate <=> Indoleglycerol phosphate + CO2 + H2O (R03508, EC 4.1.1.48). Catalysed by indole-3-glycerol phosphate synthase: EZH22_20220, trpC (EZH22_20760).
Step 5: Indoleglycerol phosphate <=> L-Tryptophan. L-Serine + Indoleglycerol phosphate <=> L-Tryptophan + D-Glyceraldehyde 3-phosphate + H2O (R02722, EC 4.2.1.20). Catalysed by tryptophan synthase alpha chain: EZH22_08300; tryptophan synthase beta chain: trpB (EZH22_08290).

[Further reactions]
  Prephenate => Phenylpyruvate. Prephenate <=> Phenylpyruvate + H2O + CO2 (R01373, EC 4.2.1.51, 4.2.1.91). Catalysed by cyclohexadienyl dehydratase: EZH22_09380; prephenate dehydratase: EZH22_11185.
  Phenylpyruvate <=> L-Phenylalanine. L-Phenylalanine + 2-Oxoglutarate <=> Phenylpyruvate + L-Glutamate (R00694, EC 2.6.1.1, 2.6.1.9). Catalysed by aspartate aminotransferase: EZH22_14795; histidinol-phosphate aminotransferase: EZH22_13445.
  Prephenate <=> 3-(4-Hydroxyphenyl)pyruvate. Prephenate + NAD+ <=> 3-(4-Hydroxyphenyl)pyruvate + CO2 + NADH + H+ (R01728, EC 1.3.1.12). Catalysed by cyclohexadieny/prephenate dehydrogenase: EZH22_13440.
  3-(4-Hydroxyphenyl)pyruvate <=> L-Tyrosine. L-Tyrosine + 2-Oxoglutarate <=> 3-(4-Hydroxyphenyl)pyruvate + L-Glutamate (R00734, EC 2.6.1.1, 2.6.1.9). Catalysed by aspartate aminotransferase: EZH22_14795; histidinol-phosphate aminotransferase: EZH22_13445.
  L-Arogenate => L-Tyrosine. L-Arogenate + NAD+ <=> L-Tyrosine + CO2 + NADH + H+ (R00732, EC 1.3.1.43). Catalysed by cyclohexadieny/prephenate dehydrogenase: EZH22_13440.
  L-Arogenate => L-Phenylalanine. L-Arogenate <=> L-Phenylalanine + H2O + CO2 (R00691, EC 4.2.1.51, 4.2.1.91). Catalysed by cyclohexadienyl dehydratase: EZH22_09380; prephenate dehydratase: EZH22_11185.
  Indoleglycerol phosphate <=> Indole. Indoleglycerol phosphate <=> Indole + D-Glyceraldehyde 3-phosphate (R02340, EC 4.2.1.20). Catalysed by tryptophan synthase alpha chain: EZH22_08300; tryptophan synthase beta chain: trpB.
  Indole => L-Tryptophan. L-Serine + Indole <=> L-Tryptophan + H2O (R00674, EC 4.2.1.20). Catalysed by tryptophan synthase alpha chain: EZH22_08300; tryptophan synthase beta chain: trpB.

[Modules complete in this genome]
  Shikimate pathway, phosphoenolpyruvate + erythrose-4P => chorismate (M00022)
  Tryptophan biosynthesis, chorismate => tryptophan (M00023)
